A KEGG organism pathway
Organism: Proteiniphilum saccharofermentans (Prokaryotes > Bacteria > Bacteroidota > Proteiniphilum)
Derived from the reference map by orthology, which does not show that the pathway is active here.

Reaction sequence 1:
(1) beta-D-Glucose 6-phosphate => D-Glucono-1,5-lactone 6-phosphate. beta-D-Glucose 6-phosphate + NADP+ <=> D-Glucono-1,5-lactone 6-phosphate + NADPH + H+ (R02736, EC 1.1.1.363, 1.1.1.49). Catalysed by glucose-6-phosphate 1-dehydrogenase: zwf (PSM36_2754). Alternatively: beta-D-Glucose 6-phosphate + NAD+ <=> D-Glucono-1,5-lactone 6-phosphate + NADH + H+ (R10907, EC 1.1.1.363). Catalysed by glucose-6-phosphate 1-dehydrogenase: zwf.
(2) D-Glucono-1,5-lactone 6-phosphate => 6-Phospho-D-gluconate. D-Glucono-1,5-lactone 6-phosphate + H2O <=> 6-Phospho-D-gluconate (R02035, EC 3.1.1.31). Catalysed by 6-phosphogluconolactonase: PSM36_2755; 6-phosphogluconolactonase: PSM36_2049.
(3) 6-Phospho-D-gluconate => D-Ribulose 5-phosphate. 6-Phospho-D-gluconate + NADP+ <=> D-Ribulose 5-phosphate + CO2 + NADPH + H+ (R01528, EC 1.1.1.44). Catalysed by 6-phosphogluconate dehydrogenase: gnd (PSM36_3417). Alternatively: 6-Phospho-D-gluconate + NAD+ <=> D-Ribulose 5-phosphate + CO2 + NADH + H+ (R10221, EC 1.1.1.343). Catalysed by 6-phosphogluconate dehydrogenase: gnd.
(4) D-Ribulose 5-phosphate <=> D-Xylulose 5-phosphate (R01529, EC 5.1.3.1). Catalysed by ribulose-phosphate 3-epimerase: rpe (PSM36_0363).
(5) From the product of step 3: D-Ribulose 5-phosphate <=> D-Ribose 5-phosphate. D-Ribose 5-phosphate <=> D-Ribulose 5-phosphate (R01056, EC 5.3.1.6). Catalysed by ribose 5-phosphate isomerase B: PSM36_1171.
(6) D-Ribose 5-phosphate + D-Xylulose 5-phosphate <=> Sedoheptulose 7-phosphate + D-Glyceraldehyde 3-phosphate. Sedoheptulose 7-phosphate + D-Glyceraldehyde 3-phosphate <=> D-Ribose 5-phosphate + D-Xylulose 5-phosphate (R01641, EC 2.2.1.1). Catalysed by transketolase: PSM36_1170.
(7) Sedoheptulose 7-phosphate + D-Glyceraldehyde 3-phosphate <=> D-Erythrose 4-phosphate + D-Fructose 6-phosphate (R08575, EC 2.2.1.2). Catalysed by transaldolase: tal (PSM36_2176).
(8) D-Erythrose 4-phosphate + D-Xylulose 5-phosphate <=> D-Fructose 6-phosphate + D-Glyceraldehyde 3-phosphate. D-Fructose 6-phosphate + D-Glyceraldehyde 3-phosphate <=> D-Erythrose 4-phosphate + D-Xylulose 5-phosphate (R01067, EC 2.2.1.1). Catalysed by transketolase: PSM36_1170.
(9) D-Fructose 6-phosphate <=> alpha-D-Glucose 6-phosphate. alpha-D-Glucose 6-phosphate <=> D-Fructose 6-phosphate (R13199, EC 5.3.1.9). Catalysed by glucose-6-phosphate isomerase: pgi (PSM36_3034).
(10) alpha-D-Glucose 6-phosphate <=> beta-D-Glucose 6-phosphate (R02739, EC 5.3.1.9). Catalysed by glucose-6-phosphate isomerase: pgi.

Reaction sequence 2 (genes listed for only part of it):
(1) D-Ribulose 5-phosphate + Formaldehyde <=> D-arabino-Hex-3-ulose 6-phosphate. Reaction R05338. No gene is listed for this step.
(2) D-arabino-Hex-3-ulose 6-phosphate <=> D-Fructose 6-phosphate. Reaction R05339. No gene is listed for this step.
(3) D-Fructose 6-phosphate => D-Fructose 1,6-bisphosphate. ATP + D-Fructose 6-phosphate <=> ADP + D-Fructose 1,6-bisphosphate (R00756, EC 2.7.1.11). Catalysed by 6-phosphofructokinase 1: pfkA3 (PSM36_2139); ATP-dependent phosphofructokinase / diphosphate-dependent phosphofructokinase: pfkA1 (PSM36_0256).
(4) D-Fructose 1,6-bisphosphate <=> D-Glyceraldehyde 3-phosphate. D-Fructose 1,6-bisphosphate <=> Glycerone phosphate + D-Glyceraldehyde 3-phosphate (R01068, EC 4.1.2.13). Catalysed by fructose-bisphosphate aldolase, class II: fba (PSM36_1889); fructose-bisphosphate aldolase, class I: fbaB (PSM36_0641).

Further reactions:
* 2-Dehydro-3-deoxy-6-phospho-D-gluconate <=> D-Glyceraldehyde 3-phosphate + Pyruvate (R05605, EC 4.1.2.14). Catalysed by 2-dehydro-3-deoxyphosphogluconate aldolase / (4S)-4-hydroxy-2-oxoglutarate aldolase: PSM36_3440.
* D-Ribose 5-phosphate <=> 5-Phospho-alpha-D-ribose 1-diphosphate. ATP + D-Ribose 5-phosphate <=> AMP + 5-Phospho-alpha-D-ribose 1-diphosphate (R01049, EC 2.7.6.1). Catalysed by ribose-phosphate pyrophosphokinase: prs (PSM36_1836).
* 2-Dehydro-3-deoxy-D-gluconate => 2-Dehydro-3-deoxy-6-phospho-D-gluconate. ATP + 2-Dehydro-3-deoxy-D-gluconate <=> ADP + 2-Dehydro-3-deoxy-6-phospho-D-gluconate (R01541, EC 2.7.1.45). Catalysed by 2-dehydro-3-deoxygluconokinase: PSM36_3439, PSM36_3418.
* D-Fructose 6-phosphate <=> D-Fructose 1,6-bisphosphate. Diphosphate + D-Fructose 6-phosphate <=> Orthophosphate + D-Fructose 1,6-bisphosphate (R00764, EC 2.7.1.90). Catalysed by diphosphate-dependent phosphofructokinase: PSM36_2996; ATP-dependent phosphofructokinase / diphosphate-dependent phosphofructokinase: pfkA1.
* alpha-D-Glucose 6-phosphate <=> beta-D-Fructose 6-phosphate (R02740, EC 5.3.1.9). Catalysed by glucose-6-phosphate isomerase: pgi.
* D-Gluconic acid => 2-Keto-D-gluconic acid. D-Gluconic acid + FAD <=> 2-Keto-D-gluconic acid + FADH2 (R01741, EC 1.1.99.3). Catalysed by gluconate 2-dehydrogenase gamma chain: PSM36_0071.
* D-Glycerate => 2-Phospho-D-glycerate. D-Glycerate + ATP <=> 2-Phospho-D-glycerate + ADP (R08572, EC 2.7.1.165). Catalysed by glycerate 2-kinase: PSM36_1073.
* D-Glucono-1,5-lactone => D-Gluconic acid. D-Glucono-1,5-lactone + H2O <=> D-Gluconic acid (R01519, EC 3.1.1.17). Catalysed by gluconolactonase: PSM36_3199.
* D-Ribose <=> D-Ribose 5-phosphate. ATP + D-Ribose <=> ADP + D-Ribose 5-phosphate (R01051, EC 2.7.1.15). Catalysed by ribokinase: PSM36_2307.
* alpha-D-Ribose 1-phosphate <=> D-Ribose 5-phosphate (R01057, EC 5.4.2.2). Catalysed by phosphoglucomutase: PSM36_1535.
* 2-Deoxy-D-ribose 5-phosphate <=> D-Glyceraldehyde 3-phosphate. 2-Deoxy-D-ribose 5-phosphate <=> D-Glyceraldehyde 3-phosphate + Acetaldehyde (R01066, EC 4.1.2.4). Catalysed by deoxyribose-phosphate aldolase: PSM36_0047.
* Deoxyribose <=> 2-Deoxy-D-ribose 5-phosphate. 2-Deoxy-D-ribose 5-phosphate + ADP <=> Deoxyribose + ATP (R02750, EC 2.7.1.15). Catalysed by ribokinase: PSM36_2307.

Compounds on the reference map, across all species:
Pyruvate; D-Glucose; D-Fructose 6-phosphate; D-Ribose 5-phosphate; D-Glyceraldehyde 3-phosphate; 5-Phospho-alpha-D-ribose 1-diphosphate; D-Ribose; 3-Phospho-D-glycerate; D-Glucono-1,5-lactone; D-Ribulose 5-phosphate; 2-Dehydro-3-deoxy-D-gluconate; beta-D-Glucose; D-Xylulose 5-phosphate; D-Gluconic acid; D-Glycerate; D-Erythrose 4-phosphate; 6-Phospho-D-gluconate; D-Fructose 1,6-bisphosphate; D-Glyceraldehyde; alpha-D-Ribose 1-phosphate; 2-Phospho-D-glycerate; alpha-D-Glucose 6-phosphate; 2-Deoxy-D-ribose 1-phosphate; 2-Deoxy-D-ribose 5-phosphate; D-Ribose 1,5-bisphosphate; beta-D-Glucose 6-phosphate; D-Ribulose 1,5-bisphosphate; 6-Phospho-2-dehydro-D-gluconate; D-Glucono-1,5-lactone 6-phosphate; Deoxyribose; Sedoheptulose; 2-Amino-2-deoxy-D-gluconate; 2-Dehydro-3-deoxy-6-phospho-D-gluconate; Sedoheptulose 7-phosphate; D-arabino-Hex-3-ulose 6-phosphate; 2-Keto-D-gluconic acid; D-Glucosaminate-6-phosphate

This pathway is Pentose phosphate pathway - Proteiniphilum saccharofermentans.
KEGG pathway psac00030
Class: Metabolism > Carbohydrate metabolism

The pentose phosphate pathway is a process of glucose turnover that produces NADPH as reducing equivalents and pentoses as essential parts of nucleotides. There are two different phases in the pathway. One is irreversible oxidative phase in which glucose-6P is converted to ribulose-5P by oxidative decarboxylation, and NADPH is generated. The other is reversible non-oxidative phase in which phosphorylated sugars are interconverted to generate xylulose-5P, ribulose-5P, and ribose-5P. Phosphoribosyl pyrophosphate (PRPP) formed from ribose-5P is an activated compound used in the biosynthesis of histidine and purine/pyrimidine nucleotides. This pathway map also shows the Entner-Doudoroff pathway where 6-P-gluconate is dehydrated and then cleaved into pyruvate and glyceraldehyde-3P.

Modules complete in this genome:
* Pentose phosphate pathway (Pentose phosphate cycle) (M00004)
* PRPP biosynthesis, ribose-5P => PRPP (M00005)
* Pentose phosphate pathway, oxidative phase, glucose-6P => ribulose-5P (M00006)
* Pentose phosphate pathway, non-oxidative phase, fructose-6P => ribose-5P (M00007)

Related pathways:
* Glycolysis / Gluconeogenesis; Pentose and glucuronate interconversions; Galactose metabolism; Purine metabolism; Pyrimidine metabolism; Histidine metabolism; Glyoxylate and dicarboxylate metabolism; Vitamin B6 metabolism
